(R)-pantothenate biosynthesis in Gimesia aquarii

Class: Cofactor biosynthesis. Proteins placed by automatic annotation (unreviewed entries).

Sub-pathway: (R)-pantoate from 3-methyl-2-oxobutanoate
Step 1 of 2: 3-methyl-2-oxobutanoate hydroxymethyltransferase (EC 2.1.2.11). Genes: panB (V202x_25990, A0A517WVE0)
  (6R)-5,10-methylene-5,6,7,8-tetrahydrofolate + 3-methyl-2-oxobutanoate + H2O = 2-dehydropantoate + (6S)-5,6,7,8-tetrahydrofolate [RHEA:11824]

Sub-pathway: beta-alanine from L-aspartate
Step 1 of 1: aspartate 1-decarboxylase (EC 4.1.1.11). Genes: panD (V202x_29190, A0A517WWB0)
  L-aspartate + H(+) = beta-alanine + CO2 [RHEA:19497]

Sub-pathway: (R)-pantothenate from (R)-pantoate and beta-alanine
Step 1 of 1: pantoate--beta-alanine ligase (AMP-forming) (EC 6.3.2.1). Genes: panC (V202x_52330, A0A517X2T1)
  (R)-pantoate + beta-alanine + ATP = (R)-pantothenate + AMP + diphosphate + H(+) [RHEA:10912]
